GMP biosynthesis in Sphingomonas paucimobilis NBRC 13935

Class: Purine metabolism. Proteins placed by automatic annotation (unreviewed entries).

Sub-pathway: GMP from XMP (L-Gln route)
Step 1 of 1: GMP synthase (glutamine-hydrolyzing) (EC 6.3.5.2). Genes: guaA (SP6_46_00720, A0A0C9NF68)
  XMP + L-glutamine + ATP + H2O = GMP + L-glutamate + AMP + diphosphate + 2 H(+) [RHEA:11680]
